Pathway: 2-aminoadipic 2-oxoadipic aciduria pathway
Species: Chinchilla lanigera
Database: Rat Genome Database Pathway Ontology annotations
Description: An inherited condition resulting from alterations in lysine metabolism. Mutations in the DHTKD1 gene, encoding an enzyme involved in the lysine degradation pathway, have been associated with the condition.
Identifier: PW:0002204
Synonyms: 2-aminoadipic 2-oxoadipic aciduria disease pathway
Parent terms: is a inborn error of amino acid metabolism pathway
Evidence codes: ISO sequence orthology

Genes annotated directly: ISO from SMPDB (11):
- Gcdh (glutaryl-CoA dehydrogenase)
- Pipox (pipecolic acid and sarcosine oxidase)
- Hadh (hydroxyacyl-CoA dehydrogenase)
- Aldh7a1 (aldehyde dehydrogenase 7 family member A1)
- Dhtkd1 (dehydrogenase E1 and transketolase domain containing 1)
- Dld (dihydrolipoamide dehydrogenase)
- Echs1 (enoyl-CoA hydratase, short chain 1)
- Slc7a2 (solute carrier family 7 member 2)
- Aass (aminoadipate-semialdehyde synthase)
- Acat1 (acetyl-CoA acetyltransferase 1)
- Dlst (dihydrolipoamide S-succinyltransferase)
